A KEGG organism pathway
Organism: Streptococcus merionis (Prokaryotes > Bacteria > Bacilli > Streptococcus)
The steps and any description are KEGG's general ones. This genome's genes are matched to them by orthology.

[Reactions]
Benzoyl phosphate => Benzoate. Benzoyl phosphate + H2O <=> Benzoate + Orthophosphate (R01421, EC 3.6.1.7). Catalysed by acylphosphatase: acyP (SAMEA4412692_1339).
Benzamide => Benzoate. Benzamide + H2O <=> Benzoate + Ammonia (R05590, EC 3.5.1.4). Catalysed by amidase: nylA (SAMEA4412692_1190).
3-Hydroxy-5-oxohexanoate => 3-Hydroxy-5-oxohexanoyl-CoA. 3-Hydroxy-5-oxohexanoate + Acetyl-CoA <=> 3-Hydroxy-5-oxohexanoyl-CoA + Acetate (R07832, EC 2.8.3.8). Catalysed by acetate CoA/acetoacetate CoA-transferase alpha subunit: atoD2 (SAMEA4412692_0740); acetate CoA/acetoacetate CoA-transferase beta subunit: atoA2 (SAMEA4412692_0741).

This pathway is Aminobenzoate degradation - Streptococcus merionis.
KEGG pathway smen00627
Class: Metabolism > Xenobiotics biodegradation and metabolism
